A KEGG organism pathway
Organism: Sulfurifustis variabilis (Prokaryotes > Bacteria > other Gammaproteobacteria > Sulfurifustis)
Genes are placed on KEGG's reference pathway by orthology. The organism may not use every step.

## Interactions and regulation (reference wiring, genes placed by orthology)
  Orthophosphate is linked to the complex of SVA_0397 [pstB] + SVA_0398 [pstA] + SVA_0399 [pstC] + SVA_0400 [pstS]/SVA_1681 [pstS]/SVA_2753 [pstS] (relation type not given).
  Tungstate is linked to the complex of SVA_2349 [tupC] + SVA_2348 [tupB] + SVA_2350 [tupA] (relation type not given).
  Nitrate/Nitrite/Cyanate is linked to the complex of SVA_0344 [nrtC]/SVA_2904 [nrtC] + SVA_0345 [nrtB]/SVA_2905 [nrtB] + SVA_0346 [nrtA] (relation type not given).
  Lipopolysaccharide is linked to the complex of SVA_1522 [wzt] + SVA_1521 [wzm] (relation type not given).
  Alkanesulfonate is linked to the complex of SVA_1855 [ssuB] + SVA_1856 [ssuC] + SVA_1854 [ssuA] (relation type not given).
  L-Glutamate/L-Aspartate is linked to the complex of SVA_2886 [gltL] + SVA_2888 [gltJ] + SVA_2887 [gltK] + SVA_2889 [gltI] (relation type not given).
  Fe3+ is linked to the complex of SVA_2895 [afuC] + SVA_0138 [afuB] + SVA_0137 [afuA] (relation type not given).
  Lipoprotein is linked to the complex of SVA_1901 [lolD] + SVA_1902 [lolC_E_F] (relation type not given).
  Lipopolysaccharide is linked to the complex of SVA_0624 [lptB] + SVA_1093 [lptG] + SVA_1092 [lptF] (relation type not given).
  Heme is linked to the complex of SVA_1102 [ccmA] + SVA_1101 [ccmB] + SVA_1100 [ccmC] (relation type not given).
  Betaine/Choline/L-Proline is linked to the complex of SVA_0910 [opuA] + SVA_0909 [opuC] (relation type not given).
  L-Valine/L-Leucine/L-Isoleucine is linked to the complex of SVA_0272 [livF]/SVA_0322 [livF]/SVA_1250 [livF] + SVA_0271 [livG]/SVA_0323 [livG]/SVA_1251 [livG] + SVA_0270 [livM]/SVA_0324 [livM]/SVA_1252 [livM] + SVA_0269 [livH]/SVA_0325 [livH]/SVA_1253 [livH] + SVA_0274 [livK]/SVA_0326 [livK]/SVA_1254 [livK] (relation type not given).
  Phospholipid is linked to the complex of SVA_0650 [mlaF] + SVA_0651 [mlaE] + SVA_0653 [mlaC] + SVA_0652 [mlaD] + SVA_0654 [mlaB] (relation type not given).

## Genes
  SVA_0271: branched-chain amino acid ABC transporter ATP-binding protein [K01995]
  SVA_0323: ABC transporter ATP-binding protein [K01995]
  SVA_1251: ABC transporter [K01995]
  SVA_0272: amino acid ABC transporter ATPase [K01996]
  SVA_0322: branched-chain amino acid ABC transporter [K01996]
  SVA_1250: amino acid ABC transporter ATPase [K01996]
  SVA_0269: branched-chain amino acid transporter permease subunit LivH [K01997]
  SVA_0325: branched-chain amino acid ABC transporter permease [K01997]
  SVA_1253: branched-chain amino acid ABC transporter permease [K01997]
  SVA_0270: ABC transporter permease [K01998]
  SVA_0324: branched-chain amino acid ABC transporter permease [K01998]
  SVA_1252: ABC transporter permease [K01998]
  SVA_0274: ABC transporter [K01999]
  SVA_0326: amino acid ABC transporter substrate-binding protein [K01999]
  SVA_1254: branched-chain amino acid ABC transporter substrate-binding protein [K01999]
  SVA_2895: iron ABC transporter ATP-binding protein [K02010; EC 7.2.2.7]
  SVA_0138: iron ABC transporter permease [K02011]
  SVA_0137: iron deficiency-induced protein A [K02012]
  SVA_0397: phosphate ABC transporter ATP-binding protein [K02036; EC 7.3.2.1]
  SVA_0399: phosphate ABC transporter permease [K02037]
  SVA_0398: phosphate ABC transporter permease [K02038]
  SVA_0400: protein sphX [K02040]
  SVA_1681: peptidoglycan-binding protein [K02040]
  SVA_2753: hypothetical protein [K02040]
  SVA_0650: ABC transporter ATP-binding protein [K02065]
  SVA_0651: ABC transporter permease [K02066]
  SVA_0652: ABC transporter substrate-binding protein [K02067]
  SVA_1102: cytochrome C biogenesis protein CcmA [K02193; EC 7.6.2.5]
  SVA_1101: heme ABC transporter permease [K02194]
  SVA_1100: heme ABC transporter permease [K02195]
  SVA_1099: hemagglutination activity protein [K02196]
  SVA_2241: macrolide ABC transporter ATP-binding protein [K05685; EC 7.6.2.-]
  SVA_2350: sulfate transporter [K05772]
  SVA_2348: ABC transporter permease [K05773]
  SVA_0909: amino acid ABC transporter permease [K05845, K05846]
  SVA_0910: ABC transporter ATP-binding protein [K05847; EC 7.6.2.9]
  SVA_2349: ABC transporter ATP-binding protein [K06857; EC 7.3.2.6]
  SVA_0624: sugar ABC transporter ATP-binding protein [K06861; EC 7.5.2.5]
  SVA_1092: permease [K07091]
  SVA_0654: anti-sigma-factor antagonist [K07122]
  SVA_0653: toluene tolerance protein [K07323]
  SVA_1521: phosphate ABC transporter permease [K09690]
  SVA_1522: ABC transporter [K09691; EC 7.5.2.14]
  SVA_1902: cell division protein FtsX [K09808]
  SVA_1901: lipoprotein ABC transporter ATP-binding protein [K09810; EC 7.6.2.-]
  SVA_0481: cell division protein FtsX [K09811]
  SVA_0482: cell division protein FtsE [K09812]
  SVA_2889: ABC transporter substrate-binding protein [K10001]
  SVA_2887: glutamate/aspartate transporter permease GltK [K10002]
  SVA_2888: glutamate ABC transporter permease [K10003]
  SVA_2886: arginine ABC transporter ATP-binding protein [K10004; EC 7.4.2.1]
  SVA_1896: ATP-binding protein [K11085; EC 7.5.2.6]
  SVA_1093: lipopolysaccharide ABC transporter permease [K11720]
  SVA_1854: nitrate ABC transporter substrate-binding protein [K15553]
  SVA_1856: ABC transporter permease [K15554]
  SVA_1855: sulfonate ABC transporter ATP-binding lipoprotein [K15555; EC 7.6.2.14]
  SVA_0346: nitrate ABC transporter substrate-binding protein [K15576]
  SVA_0345: nitrate ABC transporter permease [K15577]
  SVA_2905: nitrate ABC transporter permease [K15577]
  SVA_0344: nitrate ABC transporter ATPase [K15578; EC 7.3.2.4]
  SVA_2904: nitrate ABC transporter ATP-binding protein [K15578; EC 7.3.2.4]
  SVA_2912: metal ABC transporter permease [K24821]

The pathway described above: ABC transporters - Sulfurifustis variabilis
KEGG pathway sva02010
Class: Environmental Information Processing > Membrane transport
